Pathway: Pyruvate metabolism - Catalinimonas niigatensis
KEGG pathway cnq00620
Organism: Catalinimonas niigatensis (Prokaryotes > Bacteria > Bacteroidota > Catalinimonas)
Derived from the reference map by orthology, which does not show that the pathway is active here.
Only part of this genome's gene assignments is listed here.
Class: Metabolism > Carbohydrate metabolism

[Reactions]
* Pyruvate + Thiamin diphosphate => 2-(alpha-Hydroxyethyl)thiamine diphosphate. Pyruvate + Thiamin diphosphate <=> 2-(alpha-Hydroxyethyl)thiamine diphosphate + CO2 (R00014, EC 1.2.4.1). Catalysed by pyruvate dehydrogenase E1 component subunit alpha: pdhA (PZB72_19435), pdhA (PZB72_24425); pyruvate dehydrogenase E1 component subunit beta: PZB72_24430; pyruvate dehydrogenase E1 component: aceE (PZB72_01535).
* 2-(alpha-Hydroxyethyl)thiamine diphosphate + Enzyme N6-(lipoyl)lysine <=> [Dihydrolipoyllysine-residue acetyltransferase] S-acetyldihydrolipoyllysine + Thiamin diphosphate (R03270, EC 1.2.4.1). Catalysed by pyruvate dehydrogenase E1 component subunit alpha: pdhA; pyruvate dehydrogenase E1 component subunit beta: PZB72_24430; pyruvate dehydrogenase E1 component: aceE.
* Enzyme N6-(dihydrolipoyl)lysine <=> Enzyme N6-(lipoyl)lysine. Enzyme N6-(dihydrolipoyl)lysine + NAD+ <=> Enzyme N6-(lipoyl)lysine + NADH + H+ (R07618, EC 1.8.1.4). Catalysed by dihydrolipoyl dehydrogenase: lpdA (PZB72_01545), lpdA (PZB72_15500), lpdA (PZB72_17310).
* Acetyl-CoA <=> Acetyl phosphate. Acetyl-CoA + Orthophosphate <=> CoA + Acetyl phosphate (R00230, EC 2.3.1.8). Catalysed by phosphate acetyltransferase: pta (PZB72_04780).
* Oxaloacetate <=> (S)-Malate. (S)-Malate + NAD+ <=> Oxaloacetate + NADH + H+ (R00342, EC 1.1.1.37). Catalysed by malate dehydrogenase: mdh (PZB72_08750).
* Phosphoenolpyruvate => Pyruvate. ATP + Pyruvate <=> ADP + Phosphoenolpyruvate (R00200, EC 2.7.1.40). Catalysed by pyruvate kinase: pyk (PZB72_26505).
* Acetyl phosphate => Acetate. Acetyl phosphate + H2O <=> Acetate + Orthophosphate (R00317, EC 3.6.1.7). Catalysed by acylphosphatase: PZB72_15830.
* Acetate <=> Acetyl adenylate. ATP + Acetate <=> Diphosphate + Acetyl adenylate (R00316, EC 6.2.1.1). Catalysed by acetyl-CoA synthetase: acs (PZB72_06670), acsA (PZB72_24415).
* Acetyl adenylate <=> Acetyl-CoA. Acetyl adenylate + CoA <=> AMP + Acetyl-CoA (R00236, EC 6.2.1.1). Catalysed by acetyl-CoA synthetase: acs, acsA.
* Acetyl-CoA => Malonyl-CoA. ATP + Acetyl-CoA + HCO3- <=> ADP + Orthophosphate + Malonyl-CoA (R00742, EC 6.4.1.2). Catalysed by acetyl-CoA carboxylase, biotin carboxylase subunit: accC (PZB72_11395), accC (PZB72_16755); acetyl-CoA carboxylase carboxyl transferase subunit beta: accD (PZB72_22200); acetyl-CoA carboxylase biotin carboxyl carrier protein: accB (PZB72_16750).
* Acetyl-CoA => alpha-Isopropylmalate. alpha-Isopropylmalate + CoA <=> Acetyl-CoA + 3-Methyl-2-oxobutanoic acid + H2O (R01213, EC 2.3.3.13). Catalysed by 2-isopropylmalate synthase: PZB72_01780.
* Oxaloacetate <=> Phosphoenolpyruvate. ATP + Oxaloacetate <=> ADP + Phosphoenolpyruvate + CO2 (R00341, EC 4.1.1.49). Catalysed by phosphoenolpyruvate carboxykinase (ATP): pckA (PZB72_16935).
* Phosphoenolpyruvate => Pyruvate. Nucleoside triphosphate + Pyruvate <=> NDP + Phosphoenolpyruvate (R02320, EC 2.7.1.40). Catalysed by pyruvate kinase: pyk.
* (S)-Malate <=> Fumarate. (S)-Malate <=> Fumarate + H2O (R01082, EC 4.2.1.2). Catalysed by fumarate hydratase, class II: fumC (PZB72_13400).
* Acetaldehyde <=> Acetate. Acetaldehyde + NADP+ + H2O <=> Acetate + NADPH + H+ (R00711, EC 1.2.1.-). Catalysed by aldehyde dehydrogenase: PZB72_23135.

[Modules complete in this genome]
* Phosphate acetyltransferase-acetate kinase pathway, acetyl-CoA => acetate (M00579)
